Clusters of the STRING functional association network
Organism: Solanum tuberosum

Mixed, incl. Sigma-70 region 2 , and Peptidyl-tRNA hydrolase: M0ZSR1_SOLTU, M1AIC4_SOLTU, M1AJW7_SOLTU, M1B6X0_SOLTU, M1BIL8_SOLTU, M1BIL9_SOLTU, M1BXT2_SOLTU, M1BY20_SOLTU, M1BYV5_SOLTU, M1C0Q0_SOLTU, M1C0Q6_SOLTU, M1CC51_SOLTU, M1CHZ1_SOLTU, M1CIG2_SOLTU, M1CRL3_SOLTU, M1CW69_SOLTU, M1CXB6_SOLTU, M1D2M3_SOLTU, M1DHS5_SOLTU
Mixed, incl. CND41-like, and Acquisition of seed longevity: M0ZXV8_SOLTU, M0ZZZ9_SOLTU, M1A423_SOLTU, M1AZK6_SOLTU, M1BMM5_SOLTU, M1DEZ1_SOLTU, M1DF87_SOLTU, M1DMW5_SOLTU, M1DNH8_SOLTU, IP2X_SOLTU
CND41-like, and Acquisition of seed longevity: M0ZXV8_SOLTU, M0ZZZ9_SOLTU, M1A423_SOLTU, M1AZK6_SOLTU, M1DMW5_SOLTU
Mixed, incl. Peptidyl-tRNA hydrolase, and Peptide chain release factor: M0ZSR1_SOLTU, M1AJW7_SOLTU, M1B6X0_SOLTU, M1BXT2_SOLTU, M1BYV5_SOLTU, M1C0Q0_SOLTU, M1C0Q6_SOLTU, M1CC51_SOLTU, M1CHZ1_SOLTU, M1CRL3_SOLTU, M1CW69_SOLTU, M1CXB6_SOLTU
Mixed, incl. Eukaryotic aspartyl protease, and Cysteine peptidase, asparagine active site: M0ZIY2_SOLTU, M0ZJM8_SOLTU, M1AJW5_SOLTU, M1AQG6_SOLTU, M1B7X6_SOLTU, RSI5, M1BEN9_SOLTU, M1CH54_SOLTU, M1CV90_SOLTU, M1DX30_SOLTU
Eukaryotic aspartyl protease, and Cysteine peptidase, asparagine active site: M0ZIY2_SOLTU, M0ZJM8_SOLTU, M1AQG6_SOLTU, M1CV90_SOLTU, M1DX30_SOLTU
Mixed, incl. Peptide chain release factor, and 2-5 RNA ligase superfamily: M0ZSR1_SOLTU, M1B6X0_SOLTU, M1C0Q6_SOLTU, M1CHZ1_SOLTU, M1CRL3_SOLTU, M1CXB6_SOLTU
Serine-type carboxypeptidase activity, and Keratan sulfate degradation: M0ZJ40_SOLTU, M0ZJU0_SOLTU, M0ZND7_SOLTU, M0ZRS7_SOLTU, M0ZY30_SOLTU, M0ZZK9_SOLTU, M1A178_SOLTU, M1A5F5_SOLTU, M1A6L4_SOLTU, M1A6P4_SOLTU, M1A8X6_SOLTU, M1A8X8_SOLTU, M1AA17_SOLTU, M1AA18_SOLTU, M1AA19_SOLTU, M1ADY7_SOLTU, M1APU5_SOLTU, M1APV1_SOLTU, M1ATS7_SOLTU, M1AVA3_SOLTU, M1AZE1_SOLTU, M1AZE2_SOLTU, M1BHT4_SOLTU, M1C2B1_SOLTU, M1C5E2_SOLTU, M1CAG4_SOLTU, M1CB97_SOLTU, M1CBA0_SOLTU, M1CF53_SOLTU, M1CFX0_SOLTU, M1CFX2_SOLTU, M1CFX6_SOLTU, M1CNC5_SOLTU, M1CNC6_SOLTU, M1CQ39_SOLTU, M1CUF3_SOLTU, M1CWY9_SOLTU, M1D8R6_SOLTU, M1DHX9_SOLTU
Serine carboxypeptidase, and Beta-galactosidase jelly roll domain: M0ZJ40_SOLTU, M0ZJU0_SOLTU, M0ZND7_SOLTU, M0ZZK9_SOLTU, M1A6L4_SOLTU, M1A6P4_SOLTU, M1A8X6_SOLTU, M1A8X8_SOLTU, M1AA17_SOLTU, M1AA18_SOLTU, M1AA19_SOLTU, M1ADY7_SOLTU, M1APU5_SOLTU, M1APV1_SOLTU, M1ATS7_SOLTU, M1AVA3_SOLTU, M1AZE1_SOLTU, M1AZE2_SOLTU, M1BHT4_SOLTU, M1C2B1_SOLTU, M1CB97_SOLTU, M1CBA0_SOLTU, M1CFX0_SOLTU, M1CFX2_SOLTU, M1CFX6_SOLTU, M1CNC5_SOLTU, M1CNC6_SOLTU, M1CUF3_SOLTU, M1CWY9_SOLTU, M1DHX9_SOLTU
Serine carboxypeptidase: M0ZJ40_SOLTU, M0ZJU0_SOLTU, M0ZND7_SOLTU, M0ZZK9_SOLTU, M1A6L4_SOLTU, M1A6P4_SOLTU, M1A8X6_SOLTU, M1A8X8_SOLTU, M1AA17_SOLTU, M1AA18_SOLTU, M1AA19_SOLTU, M1ADY7_SOLTU, M1APU5_SOLTU, M1APV1_SOLTU, M1ATS7_SOLTU, M1AVA3_SOLTU, M1AZE1_SOLTU, M1C2B1_SOLTU, M1CBA0_SOLTU, M1CFX0_SOLTU, M1CFX2_SOLTU, M1CFX6_SOLTU, M1CNC5_SOLTU, M1CNC6_SOLTU, M1CUF3_SOLTU
Serine carboxypeptidase, and Beta-galactosidase jelly roll domain: M0ZJU0_SOLTU, M0ZZK9_SOLTU, M1A6L4_SOLTU, M1A6P4_SOLTU, M1A8X6_SOLTU, M1A8X8_SOLTU, M1AA17_SOLTU, M1AA18_SOLTU, M1AA19_SOLTU, M1ADY7_SOLTU, M1APV1_SOLTU, M1ATS7_SOLTU, M1AVA3_SOLTU, M1CBA0_SOLTU, M1CFX2_SOLTU, M1CFX6_SOLTU, M1CNC5_SOLTU, M1CNC6_SOLTU, M1CUF3_SOLTU
Serine carboxypeptidase, and Beta-galactosidase jelly roll domain: M0ZJU0_SOLTU, M0ZZK9_SOLTU, M1A6L4_SOLTU, M1AA17_SOLTU, M1APV1_SOLTU, M1ATS7_SOLTU, M1AVA3_SOLTU, M1CBA0_SOLTU, M1CFX2_SOLTU, M1CNC6_SOLTU
Beta-galactosidase jelly roll domain, and Serine carboxypeptidase: M0ZJU0_SOLTU, M1APV1_SOLTU, M1AVA3_SOLTU, M1CBA0_SOLTU, M1CNC6_SOLTU
Serine carboxypeptidases, histidine active site, and Beta-galactosidase jelly roll domain: M1A6P4_SOLTU, M1A8X6_SOLTU, M1A8X8_SOLTU, M1AA18_SOLTU, M1CNC5_SOLTU, M1CUF3_SOLTU
Carboxypeptidase, and LysM domain receptor kinase CERK1/LYK3-like: M0ZJ40_SOLTU, M0ZND7_SOLTU, M1AZE1_SOLTU, M1C2B1_SOLTU, M1CFX0_SOLTU
PPPDE peptidase domain, and Carboxypeptidase: M1AZE2_SOLTU, M1BHT4_SOLTU, M1CB97_SOLTU, M1CWY9_SOLTU, M1DHX9_SOLTU
Protein NDR1-like, and Keratan sulfate degradation: M0ZY30_SOLTU, M1A5F5_SOLTU, M1CAG4_SOLTU, M1CQ39_SOLTU, M1D8R6_SOLTU
Mixed, incl. Serine carboxypeptidases, histidine active site, and Aspartic peptidase A1 family: M0ZHM7_SOLTU, M0ZJU3_SOLTU, M0ZKR0_SOLTU, M0ZM60_SOLTU, M0ZSN2_SOLTU, M0ZUI7_SOLTU, M1A0Z8_SOLTU, M1A3D8_SOLTU, M1A5F8_SOLTU, M1A6Q8_SOLTU, M1AEU6_SOLTU, M1AZY9_SOLTU, M1B0H1_SOLTU, M1B4K9_SOLTU, M1B4L3_SOLTU, M1BAV1_SOLTU, M1BQD6_SOLTU, M1BZU5_SOLTU, M1C944_SOLTU, M1CEV5_SOLTU, M1CFX5_SOLTU, M1CFX7_SOLTU, M1CS07_SOLTU, M1CT34_SOLTU, M1DEF8_SOLTU, M1DFQ4_SOLTU
Mixed, incl. Serine carboxypeptidases, histidine active site, and PRA1 family protein: M0ZHM7_SOLTU, M0ZJU3_SOLTU, M0ZKR0_SOLTU, M0ZSN2_SOLTU, M0ZUI7_SOLTU, M1A0Z8_SOLTU, M1A5F8_SOLTU, M1B0H1_SOLTU, M1B4K9_SOLTU, M1BAV1_SOLTU, M1CEV5_SOLTU, M1CFX5_SOLTU, M1CFX7_SOLTU, M1DEF8_SOLTU, M1DFQ4_SOLTU
Mixed, incl. Serine carboxypeptidases, histidine active site, and Pyroglutamyl peptidase: M0ZHM7_SOLTU, M0ZJU3_SOLTU, M0ZSN2_SOLTU, M0ZUI7_SOLTU, M1A5F8_SOLTU, M1B4K9_SOLTU, M1CEV5_SOLTU, M1CFX7_SOLTU, M1DEF8_SOLTU, M1DFQ4_SOLTU
Pyroglutamyl peptidase, and Serine carboxypeptidases, histidine active site: M0ZHM7_SOLTU, M0ZSN2_SOLTU, M1B4K9_SOLTU, M1CEV5_SOLTU, M1DFQ4_SOLTU
Mixed, incl. Dienelactone hydrolase family, and Peptidase M16, N-terminal: M0ZM60_SOLTU, M1A3D8_SOLTU, M1A6Q8_SOLTU, M1AEU6_SOLTU, M1B4L3_SOLTU, M1CS07_SOLTU
Mixed, incl. Uncharacterized protein At1g76660-like, and Mucilage extrusion from seed coat: M1AB61_SOLTU, M1AJ24_SOLTU, M1AJ25_SOLTU, M1AMV9_SOLTU, M1AW97_SOLTU, M1B6Z5_SOLTU, M1CC25_SOLTU, M1D4T0_SOLTU
Mixed, incl. Response to methylglyoxal, and Leucine-rich repeat - CC (cysteine-containing) subfamily: M1A231_SOLTU, M1ARS9_SOLTU, M1ATR3_SOLTU, M1AV08_SOLTU, M1BBH9_SOLTU, M1BZY1_SOLTU, M1C572_SOLTU, M1CSK1_SOLTU, M1D2F9_SOLTU, M1DZM7_SOLTU
Mixed, incl. Leucine-rich repeat - CC (cysteine-containing) subfamily, and Seed dormancy control: M1ARS9_SOLTU, M1AV08_SOLTU, M1BBH9_SOLTU, M1C572_SOLTU, M1D2F9_SOLTU
Mixed, incl. Pepsin-like domain, plant, and PLATZ transcription factor: M0ZIW0_SOLTU, M1A3M0_SOLTU, M1A5N1_SOLTU, M1ACN2_SOLTU, M1AFW8_SOLTU, M1AGB1_SOLTU, M1ALX8_SOLTU, M1APG1_SOLTU, M1APH2_SOLTU, M1AS70_SOLTU, M1ASN6_SOLTU, M1AWE6_SOLTU, M1AZQ1_SOLTU, M1B0X6_SOLTU, M1B0Z3_SOLTU, M1B246_SOLTU, M1B2H3_SOLTU, M1B549_SOLTU, Hip2, M1B6V3_SOLTU, M1BH72_SOLTU, M1BII8_SOLTU, M1BSY4_SOLTU, M1BUC7_SOLTU, M1BV96_SOLTU, M1BY93_SOLTU, M1C034_SOLTU, M1C0M8_SOLTU, M1C1M9_SOLTU, M1C542_SOLTU, M1C5P0_SOLTU, M1CDV4_SOLTU, M1CH39_SOLTU, M1CIE5_SOLTU, M1CK63_SOLTU, M1CPI9_SOLTU, M1CQR5_SOLTU, M1CSD1_SOLTU, M1DHW0_SOLTU, M1DMG4_SOLTU
Mixed, incl. Pepsin-like domain, plant, and PLATZ transcription factor: M1A3M0_SOLTU, M1A5N1_SOLTU, M1ACN2_SOLTU, M1AFW8_SOLTU, M1AGB1_SOLTU, M1ALX8_SOLTU, M1APG1_SOLTU, M1APH2_SOLTU, M1AWE6_SOLTU, M1AZQ1_SOLTU, M1B0X6_SOLTU, M1B0Z3_SOLTU, M1B246_SOLTU, M1B2H3_SOLTU, M1B549_SOLTU, Hip2, M1BH72_SOLTU, M1BII8_SOLTU, M1BSY4_SOLTU, M1BY93_SOLTU, M1C034_SOLTU, M1C0M8_SOLTU, M1C542_SOLTU, M1C5P0_SOLTU, M1CDV4_SOLTU, M1CH39_SOLTU, M1CPI9_SOLTU, M1CQR5_SOLTU, M1CSD1_SOLTU, M1DHW0_SOLTU, M1DMG4_SOLTU
Mixed, incl. Pepsin-like domain, plant, and Fatty acid transmembrane transporter activity: M1A3M0_SOLTU, M1A5N1_SOLTU, M1AFW8_SOLTU, M1AGB1_SOLTU, M1APG1_SOLTU, M1APH2_SOLTU, M1AZQ1_SOLTU, M1B549_SOLTU, M1BSY4_SOLTU, M1C0M8_SOLTU, M1C542_SOLTU, M1C5P0_SOLTU, M1CQR5_SOLTU, M1CSD1_SOLTU, M1DHW0_SOLTU, M1DMG4_SOLTU
Mixed, incl. Pepsin-like domain, plant, and Fatty acid transmembrane transporter activity: M1A3M0_SOLTU, M1AFW8_SOLTU, M1AGB1_SOLTU, M1APG1_SOLTU, M1APH2_SOLTU, M1BSY4_SOLTU, M1C0M8_SOLTU, M1C542_SOLTU, M1C5P0_SOLTU, M1CQR5_SOLTU, M1CSD1_SOLTU
Mixed, incl. Fatty acid transmembrane transporter activity, and Positive regulation of brassinosteroid mediated signaling pathway: M1AFW8_SOLTU, M1APH2_SOLTU, M1BSY4_SOLTU, M1C0M8_SOLTU, M1C542_SOLTU, M1C5P0_SOLTU
Sigma-70 region 2 , and Cytoophidium: M1AIC4_SOLTU, M1BIL9_SOLTU, M1BY20_SOLTU, M1CIG2_SOLTU, M1DHS5_SOLTU
Mixed, incl. PLATZ transcription factor, and Thymidine kinase, conserved site: M1ACN2_SOLTU, M1ALX8_SOLTU, M1AWE6_SOLTU, M1B0X6_SOLTU, M1B246_SOLTU, M1B2H3_SOLTU, M1BH72_SOLTU, M1BII8_SOLTU, M1C034_SOLTU, M1CDV4_SOLTU, M1CH39_SOLTU
PLATZ transcription factor, and Surfactant metabolism: M1ALX8_SOLTU, M1B2H3_SOLTU, M1BH72_SOLTU, M1BII8_SOLTU, M1CH39_SOLTU
Mixed, incl. Thymidine kinase, conserved site, and Multicellular organismal movement: M1AWE6_SOLTU, M1B0X6_SOLTU, M1B246_SOLTU, M1C034_SOLTU, M1CDV4_SOLTU
Heavy metal-associated isoprenylated plant protein 4/7/8/17/18/19, and NAD+ nucleosidase activity: M1ASN6_SOLTU, M1B6V3_SOLTU, M1C1M9_SOLTU, M1CIE5_SOLTU, M1CK63_SOLTU
Mixed, incl. Ribonuclease T2 activity, and PHO1, SPX domain: M0ZGR7_SOLTU, M0ZM12_SOLTU, M0ZP23_SOLTU, M0ZS95_SOLTU, M1A762_SOLTU, M1AI01_SOLTU, M1AQ58_SOLTU, M1AQA4_SOLTU, M1B7Y0_SOLTU, M1BGV7_SOLTU, M1BIC5_SOLTU, M1BRT5_SOLTU, M1BYF1_SOLTU, M1C2A5_SOLTU, M1C308_SOLTU, M1C333_SOLTU, M1C6S2_SOLTU, M1C836_SOLTU, M1C879_SOLTU, M1CHR0_SOLTU, M1CJG3_SOLTU, M1CKP8_SOLTU, M1CL39_SOLTU, M1CMG1_SOLTU, M1CMG2_SOLTU, M1CNB4_SOLTU, M1CRD5_SOLTU, M1D057_SOLTU, M1D443_SOLTU, M1DII7_SOLTU, M1DLW4_SOLTU, M1E0Z3_SOLTU
Mixed, incl. PHO1, SPX domain, and Ribonuclease T2 activity: M0ZM12_SOLTU, M0ZP23_SOLTU, M1A762_SOLTU, M1AQ58_SOLTU, M1AQA4_SOLTU, M1B7Y0_SOLTU, M1BIC5_SOLTU, M1C2A5_SOLTU, M1C308_SOLTU, M1C333_SOLTU, M1CKP8_SOLTU, M1CNB4_SOLTU, M1CRD5_SOLTU, M1D057_SOLTU, M1E0Z3_SOLTU
Mixed, incl. Putative nuclear localisation signal, and Peptidoglycan binding-like: M0ZP23_SOLTU, M1A762_SOLTU, M1AQA4_SOLTU, M1B7Y0_SOLTU, M1BIC5_SOLTU, M1C2A5_SOLTU, M1C308_SOLTU, M1C333_SOLTU, M1CKP8_SOLTU, M1D057_SOLTU
Mixed, incl. Peptidoglycan binding-like, and Xyloglucan endotransglucosylase/hydrolase: M0ZP23_SOLTU, M1AQA4_SOLTU, M1C2A5_SOLTU, M1C333_SOLTU, M1D057_SOLTU
Mixed, incl. Ribonuclease T2, His active site 1, and GPI-anchored protein At5g19230-like: M0ZGR7_SOLTU, M0ZS95_SOLTU, M1AI01_SOLTU, M1BYF1_SOLTU, M1C6S2_SOLTU, M1C836_SOLTU, M1C879_SOLTU, M1CHR0_SOLTU, M1CJG3_SOLTU, M1CL39_SOLTU, M1CMG1_SOLTU, M1D443_SOLTU
